# Arginine and proline metabolism - Kosakonia sp. MUSA4
KEGG pathway kou00330
Organism: Kosakonia sp. MUSA4 (Prokaryotes > Bacteria > Enterobacteria > Kosakonia)
The steps and any description are KEGG's general ones. This genome's genes are matched to them by orthology.
Class: Metabolism > Amino acid metabolism

Arginine succinyltransferase pathway, arginine => glutamate (module M00879, complete in this genome):
1. L-Arginine => N2-Succinyl-L-arginine. Succinyl-CoA + L-Arginine <=> CoA + N2-Succinyl-L-arginine (R00832, EC 2.3.1.109). Catalysed by arginine N-succinyltransferase: C0557_09815.
2. N2-Succinyl-L-arginine => N2-Succinyl-L-ornithine. N2-Succinyl-L-arginine + 2 H2O <=> N2-Succinyl-L-ornithine + CO2 + 2 Ammonia (R04189, EC 3.5.3.23). Catalysed by succinylarginine dihydrolase: astB (C0557_09825).
3. N2-Succinyl-L-ornithine => N-Succinyl-L-glutamate 5-semialdehyde. N2-Succinyl-L-ornithine + 2-Oxoglutarate <=> N-Succinyl-L-glutamate 5-semialdehyde + L-Glutamate (R04217, EC 2.6.1.81). Catalysed by succinylornithine aminotransferase: C0557_09810.
4. N-Succinyl-L-glutamate 5-semialdehyde => N-Succinyl-L-glutamate. N-Succinyl-L-glutamate 5-semialdehyde + NAD+ + H2O <=> N-Succinyl-L-glutamate + NADH + H+ (R05049, EC 1.2.1.71). Catalysed by succinylglutamic semialdehyde dehydrogenase: astD (C0557_09820).
5. N-Succinyl-L-glutamate => L-Glutamate. N-Succinyl-L-glutamate + H2O <=> L-Glutamate + Succinate (R00411, EC 3.5.1.96). Catalysed by succinylglutamate desuccinylase: astE (C0557_09830).

Proline biosynthesis, glutamate => proline (module M00015, complete in this genome):
1. L-Glutamate => L-Glutamyl 5-phosphate. ATP + L-Glutamate <=> ADP + L-Glutamyl 5-phosphate (R00239, EC 2.7.2.11). Catalysed by glutamate 5-kinase: C0557_03945.
2. L-Glutamyl 5-phosphate => L-Glutamate 5-semialdehyde. L-Glutamate 5-semialdehyde + Orthophosphate + NADP+ <=> L-Glutamyl 5-phosphate + NADPH + H+ (R03313, EC 1.2.1.41). Catalysed by glutamate-5-semialdehyde dehydrogenase: proA (C0557_03950).
3. L-Glutamate 5-semialdehyde <=> (S)-1-Pyrroline-5-carboxylate. L-Glutamate 5-semialdehyde <=> (S)-1-Pyrroline-5-carboxylate + H2O (R03314). Non-enzymatic.
4. (S)-1-Pyrroline-5-carboxylate <=> L-Proline. L-Proline + NADP+ <=> (S)-1-Pyrroline-5-carboxylate + NADPH + H+ (R01251, EC 1.5.1.2). Catalysed by pyrroline-5-carboxylate reductase: C0557_04820, C0557_09545.

Proline degradation, proline => glutamate (module M00970, complete in this genome):
1. L-Proline => (S)-1-Pyrroline-5-carboxylate. L-Proline + Quinone <=> (S)-1-Pyrroline-5-carboxylate + Hydroquinone (R01253, EC 1.5.5.2). Catalysed by RHH-type transcriptional regulator, proline utilization regulon repressor / proline dehydrogenase / delta 1-pyrroline-5-carboxylate dehydrogenase: putA (C0557_08885).
2. (S)-1-Pyrroline-5-carboxylate <=> L-Glutamate 5-semialdehyde. L-Glutamate 5-semialdehyde <=> (S)-1-Pyrroline-5-carboxylate + H2O (R03314). Non-enzymatic.
3. L-Glutamate 5-semialdehyde => L-Glutamate. L-Glutamate 5-semialdehyde + NADP+ + H2O <=> L-Glutamate + NADPH + H+ (R13148, EC 1.2.1.88). Catalysed by RHH-type transcriptional regulator, proline utilization regulon repressor / proline dehydrogenase / delta 1-pyrroline-5-carboxylate dehydrogenase: putA.

Polyamine biosynthesis, arginine => agmatine => putrescine => spermidine (module M00133, partly present):
1. L-Arginine => Agmatine. L-Arginine <=> Agmatine + CO2 (R00566, EC 4.1.1.19). Catalysed by arginine decarboxylase: C0557_03720; arginine decarboxylase: C0557_21650.
2. Agmatine => Putrescine. Reaction R01157. No gene is listed for this step.
3. New starting compound: S-Adenosyl-L-methionine => S-Adenosylmethioninamine. S-Adenosyl-L-methionine + H+ <=> S-Adenosylmethioninamine + CO2 (R00178, EC 4.1.1.50). Catalysed by S-adenosylmethionine decarboxylase: C0557_03265.
4. S-Adenosylmethioninamine + Putrescine => Spermidine. S-Adenosylmethioninamine + Putrescine <=> 5'-Methylthioadenosine + Spermidine (R01920, EC 2.5.1.16). Catalysed by spermidine synthase: C0557_03270.

Further reactions:
* N4-Acetylaminobutanal => 4-Acetamidobutanoate. N4-Acetylaminobutanal + NAD+ + H2O <=> 4-Acetamidobutanoate + NADH + H+ (R05050, EC 1.2.1.3). Catalysed by aldehyde dehydrogenase (NAD+): C0557_11480.
* Putrescine => gamma-L-Glutamylputrescine. ATP + L-Glutamate + Putrescine <=> ADP + Orthophosphate + gamma-L-Glutamylputrescine (R07414, EC 6.3.1.11). Catalysed by gamma-glutamylputrescine synthase: C0557_17990.
* (S)-1-Pyrroline-5-carboxylate <=> L-Proline. L-Proline + NAD+ <=> (S)-1-Pyrroline-5-carboxylate + NADH + H+ (R01248, EC 1.5.1.2). Catalysed by pyrroline-5-carboxylate reductase: C0557_04820, C0557_09545.
* L-Ornithine => Putrescine. L-Ornithine <=> Putrescine + CO2 (R00670, EC 4.1.1.17). Catalysed by ornithine decarboxylase: C0557_21835.
* 4-Guanidinobutanamide => 4-Guanidinobutanoate. 4-Guanidinobutanamide + H2O <=> 4-Guanidinobutanoate + Ammonia (R03180, EC 3.5.1.4). Catalysed by amidase: C0557_11615, C0557_18135.
* 4-Guanidinobutanoate <=> 4-Aminobutanoate. 4-Guanidinobutanoate + H2O <=> 4-Aminobutanoate + Urea (R01990, EC 3.5.3.7). Catalysed by guanidinobutyrase: speB (C0557_19335).
* Agmatine => N-Carbamoylputrescine. Agmatine + H2O <=> N-Carbamoylputrescine + Ammonia (R01416, EC 3.5.3.12). Catalysed by agmatine deiminase: aguA (C0557_25075).
* N-Carbamoylputrescine => Putrescine. N-Carbamoylputrescine + H2O <=> Putrescine + CO2 + Ammonia (R01152, EC 3.5.1.53). Catalysed by N-carbamoylputrescine amidase: aguB (C0557_25070).
* 4-Aminobutyraldehyde => 4-Aminobutanoate. 4-Aminobutyraldehyde + NADP+ + H2O <=> 4-Aminobutanoate + NADPH + H+ (R01986, EC 1.2.1.3). Catalysed by aldehyde dehydrogenase (NAD+): C0557_11480.
* 4-Aminobutyraldehyde => 4-Aminobutanoate. 4-Aminobutyraldehyde + NAD+ + H2O <=> 4-Aminobutanoate + NADH + H+ (R02549, EC 1.2.1.19, 1.2.1.3). Catalysed by aldehyde dehydrogenase (NAD+): C0557_11480; aminobutyraldehyde dehydrogenase: patD (C0557_12365).
* Putrescine => 4-Aminobutyraldehyde. Putrescine + 2-Oxoglutarate <=> 4-Aminobutyraldehyde + L-Glutamate (R01155, EC 2.6.1.82). Catalysed by putrescine aminotransferase: C0557_04240, ygjG (C0557_23035).
* Creatinine => N-Methylhydantoin. Creatinine + H2O <=> N-Methylhydantoin + Ammonia (R02922, EC 3.5.4.21). Catalysed by cytosine/creatinine deaminase: C0557_17660, C0557_24305.
* L-Glutamate 5-semialdehyde => L-Glutamate. L-Glutamate 5-semialdehyde + NAD+ + H2O <=> L-Glutamate + NADH + H+ (R00245, EC 1.2.1.88). Catalysed by RHH-type transcriptional regulator, proline utilization regulon repressor / proline dehydrogenase / delta 1-pyrroline-5-carboxylate dehydrogenase: putA.
* (S)-1-Pyrroline-5-carboxylate => L-Glutamate. (S)-1-Pyrroline-5-carboxylate + NAD+ + 2 H2O <=> L-Glutamate + NADH + H+ (R00707, EC 1.2.1.88). Catalysed by RHH-type transcriptional regulator, proline utilization regulon repressor / proline dehydrogenase / delta 1-pyrroline-5-carboxylate dehydrogenase: putA.
* L-1-Pyrroline-3-hydroxy-5-carboxylate => Hydroxyproline. Hydroxyproline + NAD+ <=> L-1-Pyrroline-3-hydroxy-5-carboxylate + NADH + H+ (R03291, EC 1.5.1.2). Catalysed by pyrroline-5-carboxylate reductase: C0557_04820, C0557_09545.
* L-1-Pyrroline-3-hydroxy-5-carboxylate => Hydroxyproline. Hydroxyproline + NADP+ <=> L-1-Pyrroline-3-hydroxy-5-carboxylate + NADPH + H+ (R03293, EC 1.5.1.2). Catalysed by pyrroline-5-carboxylate reductase: C0557_04820, C0557_09545.
* L-4-Hydroxyglutamate semialdehyde => L-erythro-4-Hydroxyglutamate. L-erythro-4-Hydroxyglutamate + NADH + H+ <=> L-4-Hydroxyglutamate semialdehyde + NAD+ + H2O (R05051, EC 1.2.1.88). Catalysed by RHH-type transcriptional regulator, proline utilization regulon repressor / proline dehydrogenase / delta 1-pyrroline-5-carboxylate dehydrogenase: putA.
* L-erythro-4-Hydroxyglutamate => (4R)-4-Hydroxy-2-oxoglutarate. L-erythro-4-Hydroxyglutamate + 2-Oxoglutarate <=> (4R)-4-Hydroxy-2-oxoglutarate + L-Glutamate (R05052, EC 2.6.1.1). Catalysed by aspartate aminotransferase: C0557_08320.
* L-erythro-4-Hydroxyglutamate => (4R)-4-Hydroxy-2-oxoglutarate. D-Aspartate + (4R)-4-Hydroxy-2-oxoglutarate <=> Oxaloacetate + L-erythro-4-Hydroxyglutamate (R05053, EC 2.6.1.21). Catalysed by D-alanine transaminase: C0557_04710.
* L-1-Pyrroline-3-hydroxy-5-carboxylate => L-erythro-4-Hydroxyglutamate. L-1-Pyrroline-3-hydroxy-5-carboxylate + NAD+ + 2 H2O <=> L-erythro-4-Hydroxyglutamate + NADH + H+ (R04444, EC 1.2.1.88). Catalysed by RHH-type transcriptional regulator, proline utilization regulon repressor / proline dehydrogenase / delta 1-pyrroline-5-carboxylate dehydrogenase: putA.
* L-1-Pyrroline-3-hydroxy-5-carboxylate => L-erythro-4-Hydroxyglutamate. L-1-Pyrroline-3-hydroxy-5-carboxylate + NADP+ + 2 H2O <=> L-erythro-4-Hydroxyglutamate + NADPH + H+ (R04445, EC 1.2.1.88). Catalysed by RHH-type transcriptional regulator, proline utilization regulon repressor / proline dehydrogenase / delta 1-pyrroline-5-carboxylate dehydrogenase: putA.

Modules complete in this genome:
* Proline biosynthesis, glutamate => proline (M00015)
* Arginine succinyltransferase pathway, arginine => glutamate (M00879)
* Proline degradation, proline => glutamate (M00970)
